CDP-diacylglycerol biosynthesis in Trichuris suis

Class: Phospholipid metabolism. Proteins placed by automatic annotation (unreviewed entries).

Sub-pathway: CDP-diacylglycerol from sn-glycerol 3-phosphate
Step 3 of 3: phosphatidate cytidylyltransferase (EC 2.7.7.41). Genes: M513_04745 (A0A085MWS9)
  a 1,2-diacyl-sn-glycero-3-phosphate + CTP + H(+) = a CDP-1,2-diacyl-sn-glycerol + diphosphate [RHEA:16229]

Not placed at a step:
Other members. Genes: M513_02218 (A0A085NKR9)
